Organism: Gopherus evgoodei. Proteins placed by automatic annotation (unreviewed entries).

Member: prostaglandin-E synthase (EC 5.3.99.3). Genes: PTGES2 (A0A8C4YMU8)
  prostaglandin H2 = prostaglandin E2 [RHEA:12893]
  prostaglandin H2 = (12S)-hydroxy-(5Z,8E,10E)-heptadecatrienoate + malonaldehyde [RHEA:48644]
Member. Genes: PTGS1 (A0A8C4W084)
  (9Z,12Z)-octadecadienoate + AH2 + O2 = (9R)-hydroxy-(10E,12Z)-octadecadienoate + A + H2O [RHEA:75447]
  (9Z,12Z)-octadecadienoate + AH2 + O2 = (13S)-hydroxy-(9Z,11E)-octadecadienoate + A + H2O [RHEA:75451]
  (9Z,12Z)-octadecadienoate + AH2 + O2 = (13R)-hydroxy-(9Z,11E)-octadecadienoate + A + H2O [RHEA:75455]
  (9Z,12Z)-octadecadienoate + AH2 + O2 = (9S)-hydroxy-(10E,12Z)-octadecadienoate + A + H2O [RHEA:75459]
Member. Genes: PTGS1 (A0A8C4W2G7)
  (9Z,12Z)-octadecadienoate + AH2 + O2 = (9R)-hydroxy-(10E,12Z)-octadecadienoate + A + H2O [RHEA:75447]
  (9Z,12Z)-octadecadienoate + AH2 + O2 = (9S)-hydroxy-(10E,12Z)-octadecadienoate + A + H2O [RHEA:75459]
  (9Z,12Z)-octadecadienoate + AH2 + O2 = (13S)-hydroxy-(9Z,11E)-octadecadienoate + A + H2O [RHEA:75451]
  (9Z,12Z)-octadecadienoate + AH2 + O2 = (13R)-hydroxy-(9Z,11E)-octadecadienoate + A + H2O [RHEA:75455]
Member. Genes: PTGS2 (A0A8C4YNL3)
  (9Z,12Z)-octadecadienoate + AH2 + O2 = (13S)-hydroxy-(9Z,11E)-octadecadienoate + A + H2O [RHEA:75451]
  (9Z,12Z)-octadecadienoate + AH2 + O2 = (13R)-hydroxy-(9Z,11E)-octadecadienoate + A + H2O [RHEA:75455]
  (9Z,12Z)-octadecadienoate + AH2 + O2 = (9S)-hydroxy-(10E,12Z)-octadecadienoate + A + H2O [RHEA:75459]
  (9Z,12Z)-octadecadienoate + AH2 + O2 = (9R)-hydroxy-(10E,12Z)-octadecadienoate + A + H2O [RHEA:75447]

Pathway: prostaglandin biosynthesis (lipid metabolism) in Gopherus evgoodei.
